Pathway: Aminoacyl-tRNA biosynthesis - Hymenobacter oligotrophus
KEGG pathway hyh00970
Organism: Hymenobacter oligotrophus (Prokaryotes > Bacteria > Bacteroidota > Hymenobacter)
The steps and any description are KEGG's general ones. This genome's genes are matched to them by orthology.
Class: Genetic Information Processing > Translation

Reactions
L-Tyrosine => L-Tyrosyl-tRNA(Tyr). ATP + L-Tyrosine + tRNA(Tyr) <=> AMP + Diphosphate + L-Tyrosyl-tRNA(Tyr) (R02918, EC 6.1.1.1). Catalysed by tyrosyl-tRNA synthetase: D3Y59_04540.
L-Alanine => L-Alanyl-tRNA. ATP + L-Alanine + tRNA(Ala) <=> AMP + Diphosphate + L-Alanyl-tRNA (R03038, EC 6.1.1.7). Catalysed by alanyl-tRNA synthetase: D3Y59_04060.
L-Arginine => L-Arginyl-tRNA(Arg). ATP + L-Arginine + tRNA(Arg) <=> AMP + Diphosphate + L-Arginyl-tRNA(Arg) (R03646, EC 6.1.1.19). Catalysed by arginyl-tRNA synthetase: D3Y59_01240.
L-Asparagine => L-Asparaginyl-tRNA(Asn). ATP + L-Asparagine + tRNA(Asn) <=> AMP + Diphosphate + L-Asparaginyl-tRNA(Asn) (R03648, EC 6.1.1.22). Catalysed by asparaginyl-tRNA synthetase: D3Y59_14320.
L-Asparaginyl-tRNA(Asn) => L-Aspartyl-tRNA(Asn). L-Asparaginyl-tRNA(Asn) + L-Glutamate + Orthophosphate + ADP <=> L-Aspartyl-tRNA(Asn) + L-Glutamine + ATP + H2O (R04212, EC 6.3.5.6). Catalysed by aspartyl-tRNA(Asn)/glutamyl-tRNA(Gln) amidotransferase subunit A: gatA (D3Y59_10795); aspartyl-tRNA(Asn)/glutamyl-tRNA(Gln) amidotransferase subunit B: gatB (D3Y59_04075); aspartyl-tRNA(Asn)/glutamyl-tRNA(Gln) amidotransferase subunit C: gatC (D3Y59_00160).
L-Cysteine => L-Cysteinyl-tRNA(Cys). ATP + L-Cysteine + tRNA(Cys) <=> AMP + Diphosphate + L-Cysteinyl-tRNA(Cys) (R03650, EC 6.1.1.16). Catalysed by cysteinyl-tRNA synthetase: D3Y59_10670.
Glutaminyl-tRNA => L-Glutamyl-tRNA(Gln). Glutaminyl-tRNA + L-Glutamate + Orthophosphate + ADP <=> L-Glutamyl-tRNA(Gln) + L-Glutamine + ATP + H2O (R03905, EC 6.3.5.7). Catalysed by aspartyl-tRNA(Asn)/glutamyl-tRNA(Gln) amidotransferase subunit A: gatA; aspartyl-tRNA(Asn)/glutamyl-tRNA(Gln) amidotransferase subunit B: gatB; aspartyl-tRNA(Asn)/glutamyl-tRNA(Gln) amidotransferase subunit C: gatC.
Glycine => Glycyl-tRNA(Gly). ATP + Glycine + tRNA(Gly) <=> AMP + Diphosphate + Glycyl-tRNA(Gly) (R03654, EC 6.1.1.14). Catalysed by glycyl-tRNA synthetase: D3Y59_13585.
L-Histidine => L-Histidyl-tRNA(His). ATP + L-Histidine + tRNA(His) <=> AMP + Diphosphate + L-Histidyl-tRNA(His) (R03655, EC 6.1.1.21). Catalysed by histidyl-tRNA synthetase: D3Y59_06090.
L-Isoleucine => L-Isoleucyl-tRNA(Ile). ATP + L-Isoleucine + tRNA(Ile) <=> AMP + Diphosphate + L-Isoleucyl-tRNA(Ile) (R03656, EC 6.1.1.5). Catalysed by isoleucyl-tRNA synthetase: D3Y59_13600.
L-Leucine => L-Leucyl-tRNA. ATP + L-Leucine + tRNA(Leu) <=> AMP + Diphosphate + L-Leucyl-tRNA (R03657, EC 6.1.1.4). Catalysed by leucyl-tRNA synthetase: D3Y59_03950.
L-Lysine => L-Lysyl-tRNA. ATP + L-Lysine + tRNA(Lys) <=> AMP + Diphosphate + L-Lysyl-tRNA (R03658, EC 6.1.1.6). Catalysed by lysyl-tRNA synthetase, class II: lysS (D3Y59_08790).
L-Methionine => L-Methionyl-tRNA. ATP + L-Methionine + tRNA(Met) <=> AMP + Diphosphate + L-Methionyl-tRNA (R03659, EC 6.1.1.10). Catalysed by methionyl-tRNA synthetase: D3Y59_09450.
L-Methionyl-tRNA + 10-Formyltetrahydrofolate <=> Tetrahydrofolate + N-Formylmethionyl-tRNA (R03940, EC 2.1.2.9). Catalysed by methionyl-tRNA formyltransferase: D3Y59_02090.
L-Phenylalanine => L-Phenylalanyl-tRNA(Phe). ATP + L-Phenylalanine + tRNA(Phe) <=> AMP + Diphosphate + L-Phenylalanyl-tRNA(Phe) (R03660, EC 6.1.1.20). Catalysed by phenylalanyl-tRNA synthetase alpha chain: D3Y59_11925; phenylalanyl-tRNA synthetase beta chain: D3Y59_09780.
L-Proline => L-Prolyl-tRNA(Pro). ATP + L-Proline + tRNA(Pro) <=> AMP + Diphosphate + L-Prolyl-tRNA(Pro) (R03661, EC 6.1.1.15). Catalysed by prolyl-tRNA synthetase: D3Y59_14200.
L-Serine => L-Seryl-tRNA(Ser). ATP + L-Serine + tRNA(Ser) <=> AMP + Diphosphate + L-Seryl-tRNA(Ser) (R03662, EC 6.1.1.11). Catalysed by seryl-tRNA synthetase: D3Y59_17335.
L-Threonine => L-Threonyl-tRNA(Thr). ATP + L-Threonine + tRNA(Thr) <=> AMP + Diphosphate + L-Threonyl-tRNA(Thr) (R03663, EC 6.1.1.3). Catalysed by threonyl-tRNA synthetase: thrS (D3Y59_04620).
L-Tryptophan => L-Tryptophanyl-tRNA(Trp). ATP + L-Tryptophan + tRNA(Trp) <=> AMP + Diphosphate + L-Tryptophanyl-tRNA(Trp) (R03664, EC 6.1.1.2). Catalysed by tryptophanyl-tRNA synthetase: trpS (D3Y59_01310).
L-Valine => L-Valyl-tRNA(Val). ATP + L-Valine + tRNA(Val) <=> AMP + Diphosphate + L-Valyl-tRNA(Val) (R03665, EC 6.1.1.9). Catalysed by valyl-tRNA synthetase: D3Y59_05420.
L-Aspartate => L-Aspartyl-tRNA(Asp). tRNA(Asp) + L-Aspartate + ATP <=> L-Aspartyl-tRNA(Asp) + Diphosphate + AMP (R05577, EC 6.1.1.12). Catalysed by aspartyl-tRNA synthetase: aspS (D3Y59_10275).
L-Glutamate => L-Glutamyl-tRNA(Glu). tRNA(Glu) + L-Glutamate + ATP <=> L-Glutamyl-tRNA(Glu) + Diphosphate + AMP (R05578, EC 6.1.1.17). Catalysed by glutamyl-tRNA synthetase: D3Y59_13760.
L-Serine => L-Seryl-tRNA(Sec). ATP + L-Serine + tRNA(Sec) <=> AMP + Diphosphate + L-Seryl-tRNA(Sec) (R08218, EC 6.1.1.11). Catalysed by seryl-tRNA synthetase: D3Y59_17335.

Other genes on the map
D3Y59_01150: tRNA-Ala [K14218]
D3Y59_09185: tRNA-Ala [K14218]
D3Y59_10510: tRNA-Ala [K14218]
D3Y59_06030: tRNA-Arg [K14219]
D3Y59_07490: tRNA-Arg [K14219]
D3Y59_11280: tRNA-Arg [K14219]
D3Y59_17145: tRNA-Arg [K14219]
D3Y59_11940: tRNA-Asn [K14220]
D3Y59_03715: tRNA-Asp [K14221]
D3Y59_03720: tRNA-Asp [K14221]
D3Y59_00575: tRNA-Cys [K14222]
D3Y59_09430: tRNA-Gln [K14223]
D3Y59_03250: tRNA-Glu [K14224]
D3Y59_06165: tRNA-Glu [K14224]
D3Y59_10895: tRNA-Gly [K14225]
D3Y59_10900: tRNA-Gly [K14225]
D3Y59_15915: tRNA-Gly [K14225]
D3Y59_16050: tRNA-Gly [K14225]
D3Y59_10590: tRNA-His [K14226]
D3Y59_01145: tRNA-Ile [K14227]
D3Y59_10515: tRNA-Ile [K14227]
D3Y59_01115: tRNA-Leu [K14228]
D3Y59_02885: tRNA-Leu [K14228]
D3Y59_07940: tRNA-Leu [K14228]
D3Y59_08320: tRNA-Leu [K14228]
D3Y59_10890: tRNA-Leu [K14228]
D3Y59_00270: tRNA-Lys [K14229]
D3Y59_02220: tRNA-Lys [K14229]
D3Y59_04600: tRNA-Met [K14230]
D3Y59_07405: tRNA-Met [K14230]
D3Y59_12755: tRNA-Met [K14230]
D3Y59_13855: tRNA-Phe [K14231]
D3Y59_06035: tRNA-Pro [K14232]
D3Y59_13925: tRNA-Pro [K14232]
D3Y59_13930: tRNA-Pro [K14232]
D3Y59_06040: tRNA-Ser [K14233]
D3Y59_06840: tRNA-Ser [K14233]
D3Y59_08640: tRNA-Ser [K14233]
D3Y59_08645: tRNA-Ser [K14233]
D3Y59_04305: tRNA-Thr [K14234]
D3Y59_15040: tRNA-Thr [K14234]
D3Y59_16055: tRNA-Thr [K14234]
D3Y59_16065: tRNA-Trp [K14235]
D3Y59_16045: tRNA-Tyr [K14236]
D3Y59_11535: tRNA-Val [K14237]
D3Y59_14005: tRNA-Val [K14237]
